Lysine biosynthesis in Pigmentibacter ruber
Subsystem of 2683196.3 (emmamglass/ProbioticsAndWomensHealth), a genome-scale metabolic model of Pigmentibacter ruber. It holds 13 reactions and 17 genes.
The model file names no subsystems; reactions are grouped by the subsystem or pathway that their identifiers have in BiGG, VMH, KEGG or MetaCyc, so a group may be only a fragment of its pathway.
Gene identifiers with a prefix, such as bxe:Bxe_A1992, appear to be sequence matches in KEGG and can belong to other species.

- Saccharopine + H2O + NAD <-> NADH + 2-Oxoglutarate + L-Lysine + H+ in the cytosol. N6-(L-1,3-Dicarboxypropyl)-L-Lysine:Nad+ Oxidoreductase (L-Lysine-Forming) (EC 1.5.1.7), encoded by bxe:Bxe_A1992.
- L-2-Aminoadipate + 2-Oxoglutarate <-> 2-Oxoadipate + L-Glutamate in the cytosol. 2-Aminoadipic Aminotransferase (EC 2.6.1.39), encoded by dgi:Desgi_0526 or clb:Clo1100_2190 or kbs:EPA93_19055.
- 2-Oxoglutarate + N-Succinyl-L-2,6-diaminopimelate <-> L-Glutamate + N-Succinyl-L-2-amino-6-oxopimelate in the cytosol. N-Succinyl-L-2,6-Diaminoheptanedioate:2-Oxoglutarate Amino-Transferase (EC 2.6.1.17), no gene assigned.
- H2O + Succinyl-CoA + tetrahydrodipicolinate <-> N-Succinyl-L-2-amino-6-oxopimelate + CoA in the cytosol. Succinyl-Coa:2,3,4,5-Tetrahydropyridine-2,6-Dicarboxylate N-Succinyltransferase (EC 2.3.1.117), encoded by llu:AKJ09_10347.
- 2-Oxoglutarate + LL-2,6-Diaminopimelate -> H2O + L-Glutamate + H+ + tetrahydrodipicolinate in the cytosol. Ll-Dap Aminotransferase (EC 2.6.1.83), encoded by sul:SYO3AOP1_1002.
- tetrahydrodipicolinate + NAD <-> Dihydrodipicolinate + NADH + H+ in the cytosol. (S)-2,3,4,5-tetrahydropyridine-2,6-dicarboxylate:NAD(P)+ oxidoreductase (EC 1.3.1.26), encoded by sbf:JCM31447_24640.
- NADP + tetrahydrodipicolinate <-> NADPH + H+ + Dihydrodipicolinate in the cytosol. (S)-2,3,4,5-tetrahydropyridine-2,6-dicarboxylate:NAD(P)+ oxidoreductase (EC 1.3.1.26), encoded by sbf:JCM31447_24640.
- H2O + Acetyl-CoA + tetrahydrodipicolinate <-> L-2-Acetamido-6-oxopimelate + CoA in the cytosol. Acetyl-CoA:L-2,3,4,5-tetrahydrodipicolinate N2-acetyltransferase (EC 2.3.1.89), encoded by fsy:FsymDg_1057.
- N-Succinyl-L-2,6-diaminopimelate + H2O <-> LL-2,6-Diaminopimelate + Succinate in the cytosol. N-Succinyl-LL-2,6-diaminoheptanedioate amidohydrolase (EC 3.5.1.18), encoded by smc:SmuNN2025_0212.
- LL-2,6-Diaminopimelate <-> meso-2,6-Diaminopimelate in the cytosol. DAPE (EC 5.1.1.7), encoded by sbf:JCM31447_18120.
- meso-2,6-Diaminopimelate + H+ -> L-Lysine + CO2 in the cytosol. DAP-decarboxylase (EC 4.1.1.20), encoded by caer:CSV91_01285 or sbf:JCM31447_14340.
- ATP + meso-2,6-Diaminopimelate + UDP-N-acetylmuramoyl-L-alanyl-D-glutamate -> UDP-N-acetylmuramoyl-L-alanyl-D-gamma-glutamyl-meso-2-6-diaminopimelate + ADP + Phosphate + H+ in the cytosol. Udp-N-Acetylmuramoyl-L-Alanyl-D-Glutamate:(L)-Meso-2,6-Diaminoheptanedioate Gamma-Ligase (Adp-Forming) (EC 6.3.2.13), encoded by sbf:JCM31447_309200 or smur:BWP33_05770.
- Ala-Ala + UDP-N-acetylmuramoyl-L-alanyl-D-gamma-glutamyl-meso-2-6-diaminopimelate + ATP <-> UDP-N-acetylmuramoyl-L-alanyl-D-glutamyl-6-carboxy-L-lysyl-D-alanyl- D-alanine + ADP + Phosphate + H+ in the cytosol. UDP-N-acetylmuramoyl-L-alanyl-D-glutamyl-meso-2,6-diaminopimeloyl-D-alanyl-D-alanine synthetase (EC 6.3.2.10, 6.3.2.15), encoded by slac:SKTS_14590 or hmo:HM1_1592 or sbf:JCM31447_21720.